Pentose phosphate pathway in unclassified Sutterellaceae (metagenomic species pangenome msp_1092)
Subsystem of Gut microbiome atlas model msp_1092, a genome-scale metabolic model of unclassified Sutterellaceae (metagenomic species pangenome msp_1092). It holds 11 reactions.
The model file names no subsystems; reactions are grouped by the subsystem or pathway that their identifiers have in BiGG, VMH, KEGG or MetaCyc, so a group may be only a fragment of its pathway.

reaction | equation | compartment | EC | gene rule | PMID
rxn00772: ATP:D-ribose 5-phosphotransferase | ATP + D-Ribose => ADP + ribose-5-phosphate | cytosol | 2.7.1.15 | - | -
rxn00770: ATP:D-ribose-5-phosphate pyrophosphotransferase | ATP + ribose-5-phosphate => AMP + PRPP | cytosol | 2.7.6.1 | - | -
rxn00777: D-Ribose-5-phosphate ketol-isomerase | ribose-5-phosphate <=> D-Ribulose5-phosphate | cytosol | 5.3.1.6 | - | -
rxn01116: D-Ribulose-5-phosphate 3-epimerase | D-Ribulose5-phosphate <=> D-Xylulose5-phosphate | cytosol | 5.1.3.1 | - | -
rxn00778: D-Ribose 1,5-phosphomutase | Ribose 1-phosphate <=> ribose-5-phosphate | cytosol | 5.4.2.2, 5.4.2.7 | - | -
rxn01108: beta-D-Glucose:NAD+ 1-oxoreductase | NAD + beta-D-Glucose <=> NADH + H+ + Gluconolactone | cytosol | 1.1.1.47 | - | -
rxn01109: beta-D-Glucose:NADP+ 1-oxoreductase | NADP + beta-D-Glucose <=> NADPH + H+ + Gluconolactone | cytosol | 1.1.1.47 | - | -
rxn01987: Deoxyribokinase | ADP + deoxyribose-5-phosphate <=> ATP + Thyminose | cytosol | 2.7.1.15 | - | -
rxn03884: 2-dehydro-3-deoxy-D-gluconate-6-phosphate | 2-Keto-3-deoxy-6-phosphogluconate <=> Pyruvate + Glyceraldehyde3-phosphate | cytosol | 4.1.2.14 | - | -
rxn01200: Sedoheptulose-7-phosphate:D-glyceraldehyde-3-phosphate | Glyceraldehyde3-phosphate + Sedoheptulose7-phosphate => ribose-5-phosphate + D-Xylulose5-phosphate | cytosol | 2.2.1.1 | - | -
rxn08647: glycerate kinase | ATP + Glycerate => ADP + 2-Phospho-D-glycerate | cytosol | 2.7.1.31 | - | -